Organism: Digitaria exilis
Source: MapMan bin assignment (PLAZA 5.0)

Geranylgeranyl reductase (4):
Dexi5A01G0012020 Dexi5B01G0012350 Dexi1A01G0029320 Dexi1B01G0026140

MapMan bin: Coenzyme metabolism > chlorophyll metabolism > chlorophyll biosynthesis > de novo phytyl-diphosphate biosynthesis
Identifier: 7.13.1.8
Parent bin: Coenzyme metabolism > chlorophyll metabolism > chlorophyll biosynthesis
Child terms with annotated genes: Coenzyme metabolism > chlorophyll metabolism > chlorophyll biosynthesis > de novo phytyl-diphosphate biosynthesis > geranylgeranyl reductase (CHLP) (4)
